Pathway: Oxidative phosphorylation - Campylobacter lanienae
KEGG pathway clx00190
Organism: Campylobacter lanienae (Prokaryotes > Bacteria > Campylobacterota > Campylobacter)
Genes are placed on KEGG's reference pathway by orthology. The organism may not use every step.
Class: Metabolism > Energy metabolism

Reactions
* Succinate + Quinone => Fumarate + Hydroquinone. Quinone + Succinate <=> Hydroquinone + Fumarate (R02164, EC 1.3.5.1). Catalysed by succinate dehydrogenase flavoprotein subunit: frdA (CLAN_1062); succinate dehydrogenase iron-sulfur subunit: frdB (CLAN_1063); succinate dehydrogenase subunit C: frdC (CLAN_1061).
* Ubiquinone + NADH + H+ => Ubiquinol + NAD+. Ubiquinone + NADH + H+ + 4 H+ <=> Ubiquinol + NAD+ + 4 H+ (R11945, EC 7.1.1.2). Catalysed by NADH-quinone oxidoreductase subunit A: nuoA (CLAN_0061); NADH-quinone oxidoreductase subunit B: nuoB (CLAN_0060); NADH-quinone oxidoreductase subunit E: nuoE (CLAN_0058); NADH-quinone oxidoreductase subunit F: nuoF (CLAN_0057), CLAN_0072; NADH-quinone oxidoreductase subunit G: nuoG (CLAN_0056); NADH-quinone oxidoreductase subunit H: nuoH (CLAN_0055); NADH-quinone oxidoreductase subunit I: nuoI (CLAN_0054); NADH-quinone oxidoreductase subunit J: nuoJ (CLAN_0053); NADH-quinone oxidoreductase subunit K: nuoK (CLAN_0052); NADH-quinone oxidoreductase subunit L: nuoL (CLAN_0051); NADH-quinone oxidoreductase subunit M: nuoM (CLAN_0050); NADH-quinone oxidoreductase subunit N: nuoN (CLAN_0049); NADH-quinone oxidoreductase subunit C/D: nuoCD (CLAN_0059).

Other genes on the map
* petA (CLAN_0284): ubiquinol cytochrome c oxidoreductase PetABC, 2Fe-2S subunit [K00411; EC 7.1.1.8]
* petB (CLAN_0285): ubiquinol cytochrome c oxidoreductase PetABC, cytochrome b subunit [K00412]
* petC (CLAN_0286): ubiquinol cytochrome c oxidoreductase PetABC, membrane-bound cytochrome c subunit [K00413]
* ccoN (CLAN_1304): cytochrome c oxidase CcoNOPQ, cbb3-type, subunit I [K00404; EC 7.1.1.9]
* ccoO (CLAN_1303): cytochrome c oxidase CcoNOPQ, cbb3-type, membrane-bound monoheme cytochrome c subunit II [K00405]
* ccoQ (CLAN_1302): cytochrome c oxidase CcoNOPQ, cbb3-type, subunit IV [K00407]
* ccoP (CLAN_1301): cytochrome c oxidase CcoNOPQ, cbb3-type, membrane-bound monoheme cytochrome c subunit III [K00406]
* cccA (CLAN_0180): periplasmic monoheme cytochrome c553 [K08738]
* atpA (CLAN_1221): ATP synthase, F1 complex, alpha subunit [K02111; EC 7.1.2.2, 7.2.2.1]
* atpD (CLAN_1219): ATP synthase, F1 complex, beta subunit [K02112; EC 7.1.2.2, 7.2.2.1]
* atpG (CLAN_1220): ATP synthase, F1 complex, gamma subunit [K02115]
* atpH (CLAN_1222): ATP synthase, F1 complex, delta subunit [K02113]
* atpC (CLAN_1218): ATP synthase, F1 complex, epsilon subunit [K02114]
* atpB (CLAN_0907): ATP synthase, F0 complex, a subunit [K02108]
* atpF (CLAN_1223): ATP synthase, F0 complex, b subunit [K02109]
* atpF' (CLAN_1224): ATP synthase, F0 complex, b' subunit [K02109]
* atpE (CLAN_1113): ATP synthase, F0 complex, c subunit [K02110]
* ppa (CLAN_1059): inorganic pyrophosphatase [K01507; EC 3.6.1.1]
* ppk (CLAN_0806): polyphosphate kinase [K00937; EC 2.7.4.1]
* ppk2 (CLAN_1451): polyphosphate kinase 2 [K22468; EC 2.7.4.34]

Compounds on the reference map, across all species
H2O; ATP; NAD+; NADH; Oxygen; ADP; Orthophosphate; Diphosphate; Succinate; H+; Fumarate; Triphosphate

Modules complete in this genome
* Cytochrome c oxidase, cbb3-type (M00156)
* NADH:quinone oxidoreductase, prokaryotes (M00144)
* Cytochrome bc1 complex respiratory unit (M00151)
* F-type ATPase, prokaryotes and chloroplasts (M00157)
